A KEGG organism pathway
Organism: Buttiauxella sp. 3AFRM03 (Prokaryotes > Bacteria > Enterobacteria > Buttiauxella)
Genes are placed on KEGG's reference pathway by orthology. The organism may not use every step.

## Reactions
* L-Tyrosine <=> 3-(4-Hydroxyphenyl)pyruvate. L-Tyrosine + 2-Oxoglutarate <=> 3-(4-Hydroxyphenyl)pyruvate + L-Glutamate (R00734, EC 2.6.1.1, 2.6.1.57, 2.6.1.9). Catalysed by aspartate aminotransferase: D8682_07515; histidinol-phosphate aminotransferase: D8682_24130; aromatic-amino-acid transaminase: D8682_13975.
* Prephenate => 3-(4-Hydroxyphenyl)pyruvate. Prephenate + NAD+ <=> 3-(4-Hydroxyphenyl)pyruvate + CO2 + NADH + H+ (R01728, EC 1.3.1.12). Catalysed by chorismate mutase / prephenate dehydrogenase: D8682_21130.

The pathway described above: Novobiocin biosynthesis - Buttiauxella sp. 3AFRM03
KEGG pathway buf00401
Class: Metabolism > Biosynthesis of other secondary metabolites
